AGORA2 Clostridium chauvoei JF4335: Purine synthesis
Organism: Clostridium chauvoei JF4335
11 reactions and 9 genes.

reaction | equation | compartment | EC | gene rule | PMID
adenylsuccinate lyase | N6-(1,2-Dicarboxyethyl)-AMP <-> AMP + Fumarate | cytosol | 4.3.2.2 | CCH01_RS06180 | -
adenylosuccinate lyase | (S)-2-[5-Amino-1-(5-phospho-D-ribosyl)imidazole-4-carboxamido]succinate <-> 5-Amino-1-(5-Phospho-D-ribosyl)imidazole-4-carboxamide + Fumarate | cytosol | 4.3.2.2 | CCH01_RS06180 | -
Phosphoribosylaminoimidazolecarboxamide Formyltransferase | 10-Formyltetrahydrofolate + 5-Amino-1-(5-Phospho-D-ribosyl)imidazole-4-carboxamide <-> 5-Formamido-1-(5-phospho-D-ribosyl)imidazole-4-carboxamide + 5,6,7,8-Tetrahydrofolate | cytosol | 2.1.2.3 | CCH01_RS05060 and CCH01_RS05060 | -
IMP Cyclohydrolase | H2O + IMP <-> 5-Formamido-1-(5-phospho-D-ribosyl)imidazole-4-carboxamide | cytosol | 2.1.2.3, 3.5.4.10 | CCH01_RS05060 and CCH01_RS05060 | -
Glutamine Phosphoribosyldiphosphate Amidotransferase | L-glutamine + H2O + 5-Phospho-alpha-D-ribose 1-diphosphate -> L-glutamate + Diphosphate + 5-Phospho-beta-D-ribosylamine | cytosol | 2.4.2.14 | CCH01_RS05045 | -
phosphoribosylglycinamide synthetase | ATP + Glycine + 5-Phospho-beta-D-ribosylamine -> ADP + N1-(5-Phospho-D-ribosyl)glycinamide + H+ + phosphate | cytosol | 6.3.4.13 | CCH01_RS05065 | -
phosphoribosylglycinamide formyltransferase, irreversible | 10-Formyltetrahydrofolate + N1-(5-Phospho-D-ribosyl)glycinamide -> N2-Formyl-N1-(5-phospho-D-ribosyl)glycinamide + H+ + 5,6,7,8-Tetrahydrofolate | cytosol | 2.1.2.2 | CCH01_RS05055 | -
Phosphoribosylformylglycinamidine Synthase | ATP + N2-Formyl-N1-(5-phospho-D-ribosyl)glycinamide + L-glutamine + H2O -> ADP + 2-(Formamido)-N1-(5-phospho-D-ribosyl)acetamidine + L-glutamate + H+ + phosphate | cytosol | 6.3.5.3 | CCH01_RS05030 and unknown gene and CCH01_RS05030 | -
phosphoribosylaminoimidazole synthase | ATP + 2-(Formamido)-N1-(5-phospho-D-ribosyl)acetamidine -> ADP + 5-amino-1-(5-phospho-D-ribosyl)imidazole + 2 H+ + phosphate | cytosol | 6.3.3.1 | CCH01_RS05050 | -
Phosphoribosylaminoimidazole carboxylase | 5-amino-1-(5-phospho-D-ribosyl)imidazole + ATP + Bicarbonate -> 5-amino-1-(5-phospho-D-ribosyl)imidazole-4-carboxylate + ADP + H+ + phosphate | cytosol | 4.1.1.21 | CCH01_RS05035 and unknown gene | -
phosphoribosylaminoimidazolesuccinocarboxamide synthase | 5-amino-1-(5-phospho-D-ribosyl)imidazole-4-carboxylate + L-aspartate + ATP -> (S)-2-[5-Amino-1-(5-phospho-D-ribosyl)imidazole-4-carboxamido]succinate + ADP + H+ + phosphate | cytosol | 6.3.2.6 | CCH01_RS05040 | -

Genes: CCH01_RS06180, CCH01_RS05060, CCH01_RS05035, CCH01_RS05055, CCH01_RS05045, CCH01_RS05065, CCH01_RS05050, CCH01_RS05040, CCH01_RS05030